Gluconeogenesis in Phytoactinopolyspora mesophila

Class: Carbohydrate biosynthesis. Proteins placed by automatic annotation (unreviewed entries).

Member: phosphoenolpyruvate carboxykinase (GTP) (EC 4.1.1.32). Genes: pckG (F7O44_28540, A0A7K3MCH5)
  oxaloacetate + GTP = phosphoenolpyruvate + GDP + CO2 [RHEA:10388]
Member: triose-phosphate isomerase (EC 5.3.1.1). Genes: tpiA (F7O44_00475, A0A7K3LWY7)
  D-glyceraldehyde 3-phosphate = dihydroxyacetone phosphate [RHEA:18585]
Member: pyruvate carboxylase (EC 6.4.1.1). Genes: F7O44_21050 (A0A7K3M9C9)
  hydrogencarbonate + pyruvate + ATP = oxaloacetate + ADP + phosphate + H(+) [RHEA:20844]
